A KEGG organism pathway
Organism: Gemmatimonas groenlandica (Prokaryotes > Bacteria > Gemmatimonadota > Gemmatimonas)
Projected from a reference pathway through KEGG orthologs, so not all of it need apply to this organism.
Only part of this genome's gene assignments is listed here.

## Reaction sequence 1 (genes listed for only part of it)
1) alpha-D-Glucose => alpha-D-Glucose 6-phosphate. ATP + alpha-D-Glucose <=> ADP + alpha-D-Glucose 6-phosphate (R01786, EC 2.7.1.2). Catalysed by glucokinase: HKW67_03315.
2) alpha-D-Glucose 6-phosphate <=> D-Fructose 6-phosphate (R13199, EC 5.3.1.9). Catalysed by glucose-6-phosphate isomerase: HKW67_09075.
3) D-Fructose 6-phosphate => D-Fructose 1,6-bisphosphate. ATP + D-Fructose 6-phosphate <=> ADP + D-Fructose 1,6-bisphosphate (R00756, EC 2.7.1.11). Catalysed by ATP-dependent phosphofructokinase / diphosphate-dependent phosphofructokinase: HKW67_22095.
4) D-Fructose 1,6-bisphosphate <=> Glycerone phosphate + D-Glyceraldehyde 3-phosphate. Reaction R01068.
5) Glycerone phosphate <=> D-Glyceraldehyde 3-phosphate. Reaction R01015.
6) D-Glyceraldehyde 3-phosphate <=> 3-Phospho-D-glyceroyl phosphate. D-Glyceraldehyde 3-phosphate + Orthophosphate + NAD+ <=> 3-Phospho-D-glyceroyl phosphate + NADH + H+ (R01061, EC 1.2.1.12). Catalysed by glyceraldehyde 3-phosphate dehydrogenase (phosphorylating): gap (HKW67_05655).
7) 3-Phospho-D-glyceroyl phosphate <=> 3-Phospho-D-glycerate. Reaction R01512.
8) 3-Phospho-D-glycerate <=> 2-Phospho-D-glycerate. 2-Phospho-D-glycerate <=> 3-Phospho-D-glycerate (R01518, EC 5.4.2.12). Catalysed by 2,3-bisphosphoglycerate-independent phosphoglycerate mutase: HKW67_02180.
9) 2-Phospho-D-glycerate <=> Phosphoenolpyruvate. 2-Phospho-D-glycerate <=> Phosphoenolpyruvate + H2O (R00658, EC 4.2.1.11). Catalysed by enolase 1/2/3: eno (HKW67_07875).
10) Phosphoenolpyruvate => Pyruvate. ATP + Pyruvate <=> ADP + Phosphoenolpyruvate (R00200, EC 2.7.1.40). Catalysed by pyruvate kinase: pyk (HKW67_09085).

## Reaction sequence 2 (genes listed for only part of it)
1) Oxaloacetate => Phosphoenolpyruvate. ATP + Oxaloacetate <=> ADP + Phosphoenolpyruvate + CO2 (R00341, EC 4.1.1.49). Catalysed by phosphoenolpyruvate carboxykinase (ATP): pckA (HKW67_03250).
2) Phosphoenolpyruvate <=> 2-Phospho-D-glycerate. Reaction R00658 (eno), as in step 9 of reaction sequence 1.
3) 2-Phospho-D-glycerate <=> 3-Phospho-D-glycerate. Reaction R01518 (HKW67_02180), as in step 8 of reaction sequence 1.
4) 3-Phospho-D-glycerate <=> 3-Phospho-D-glyceroyl phosphate. Reaction R01512.
5) 3-Phospho-D-glyceroyl phosphate <=> D-Glyceraldehyde 3-phosphate. Reaction R01061 (gap), as in step 6 of reaction sequence 1.
6) D-Glyceraldehyde 3-phosphate <=> Glycerone phosphate. Reaction R01015.
7) Glycerone phosphate + D-Glyceraldehyde 3-phosphate <=> D-Fructose 1,6-bisphosphate. Reaction R01068.
8) D-Fructose 1,6-bisphosphate => D-Fructose 6-phosphate. D-Fructose 1,6-bisphosphate + H2O <=> D-Fructose 6-phosphate + Orthophosphate (R00762, EC 3.1.3.11). Catalysed by fructose-1,6-bisphosphatase I / sedoheptulose-1,7-bisphosphatase: HKW67_18620; fructose-1,6-bisphosphatase I: fbp (HKW67_07070).

## Further reactions
* Pyruvate <=> Acetyl-CoA. 2 Reduced ferredoxin + Acetyl-CoA + CO2 + 2 H+ <=> 2 Oxidized ferredoxin + Pyruvate + CoA (R01196, EC 1.2.7.11). Catalysed by 2-oxoglutarate/2-oxoacid ferredoxin oxidoreductase subunit alpha: HKW67_17655; 2-oxoglutarate/2-oxoacid ferredoxin oxidoreductase subunit beta: HKW67_17650.
* Pyruvate + Thiamin diphosphate => 2-(alpha-Hydroxyethyl)thiamine diphosphate. Pyruvate + Thiamin diphosphate <=> 2-(alpha-Hydroxyethyl)thiamine diphosphate + CO2 (R00014, EC 1.2.4.1). Catalysed by pyruvate dehydrogenase E1 component subunit alpha: pdhA (HKW67_11190).
* 2-(alpha-Hydroxyethyl)thiamine diphosphate + Enzyme N6-(lipoyl)lysine <=> [Dihydrolipoyllysine-residue acetyltransferase] S-acetyldihydrolipoyllysine + Thiamin diphosphate (R03270, EC 1.2.4.1). Catalysed by pyruvate dehydrogenase E1 component subunit alpha: pdhA.
* Enzyme N6-(dihydrolipoyl)lysine <=> Enzyme N6-(lipoyl)lysine. Enzyme N6-(dihydrolipoyl)lysine + NAD+ <=> Enzyme N6-(lipoyl)lysine + NADH + H+ (R07618, EC 1.8.1.4). Catalysed by dihydrolipoyl dehydrogenase: lpdA (HKW67_11210), lpdA (HKW67_12680).
* beta-D-Glucose => beta-D-Glucose 6-phosphate. ATP + beta-D-Glucose <=> ADP + beta-D-Glucose 6-phosphate (R01600, EC 2.7.1.2). Catalysed by glucokinase: HKW67_03315.
* alpha-D-Glucose 6-phosphate <=> beta-D-Glucose 6-phosphate (R02739, EC 5.3.1.9). Catalysed by glucose-6-phosphate isomerase: HKW67_09075.
* alpha-D-Glucose 6-phosphate <=> beta-D-Fructose 6-phosphate (R02740, EC 5.3.1.9). Catalysed by glucose-6-phosphate isomerase: HKW67_09075.
* D-Fructose 6-phosphate <=> D-Fructose 1,6-bisphosphate. Diphosphate + D-Fructose 6-phosphate <=> Orthophosphate + D-Fructose 1,6-bisphosphate (R00764, EC 2.7.1.90). Catalysed by ATP-dependent phosphofructokinase / diphosphate-dependent phosphofructokinase: HKW67_22095.
* Pyruvate <=> Phosphoenolpyruvate. ATP + Pyruvate + Orthophosphate <=> AMP + Phosphoenolpyruvate + Diphosphate (R00206, EC 2.7.9.1). Catalysed by pyruvate, orthophosphate dikinase: HKW67_05320.
* Acetate => Acetyl-CoA. ATP + Acetate + CoA <=> AMP + Diphosphate + Acetyl-CoA (R00235, EC 6.2.1.1). Catalysed by acetyl-CoA synthetase: acs (HKW67_01180).
* Acetaldehyde <=> Acetate. Acetaldehyde + NADP+ + H2O <=> Acetate + NADPH + H+ (R00711, EC 1.2.1.-). Catalysed by aldehyde dehydrogenase: HKW67_20935.
* (S)-Lactate <=> Pyruvate. (S)-Lactate + NAD+ <=> Pyruvate + NADH + H+ (R00703, EC 1.1.1.27). Catalysed by L-lactate dehydrogenase: HKW67_09690.
* D-Glucose 1-phosphate <=> alpha-D-Glucose 6-phosphate (R00959, EC 5.4.2.2). Catalysed by phosphoglucomutase: HKW67_20955; phosphomannomutase / phosphoglucomutase: HKW67_05805.

This pathway is Glycolysis / Gluconeogenesis - Gemmatimonas groenlandica.
KEGG pathway ggr00010
Class: Metabolism > Carbohydrate metabolism

## Modules complete in this genome
* Glycolysis, core module involving three-carbon compounds (M00002)
* Gluconeogenesis, oxaloacetate => fructose-6P (M00003)
* Glycolysis (Embden-Meyerhof pathway), glucose => pyruvate (M00001)
